Organism: Triticum dicoccoides
Source: MapMan bin assignment (PLAZA 5.0)

Component (1):
TRIDC2BG050600

MapMan bin: Protein translocation > chloroplast > inner envelope TIC translocation system > AAA-ATPase motor complex > FtsH12-FtsHi subcomplex
Identifier: 23.1.3.4.1
Parent bin: Protein translocation > chloroplast > inner envelope TIC translocation system > AAA-ATPase motor complex
Child terms with annotated genes: Protein translocation > chloroplast > inner envelope TIC translocation system > AAA-ATPase motor complex > FtsH12-FtsHi subcomplex > component FtsHi (1)
